3-deoxy-D-manno-octulosonate biosynthesis in Oryzomicrobium terrae

Class: Carbohydrate biosynthesis. Proteins placed by automatic annotation (unreviewed entries).

Sub-pathway: 3-deoxy-D-manno-octulosonate from D-ribulose 5-phosphate
Step 2 of 3: 3-deoxy-8-phosphooctulonate synthase (EC 2.5.1.55). Genes: kdsA (OTERR_13370, A0A5C1E7G8)
  D-arabinose 5-phosphate + phosphoenolpyruvate + H2O = 3-deoxy-alpha-D-manno-2-octulosonate-8-phosphate + phosphate [RHEA:14053]
